Coenzyme F0 biosynthesis in Kribbella soli

Class: Cofactor biosynthesis. Proteins placed by automatic annotation (unreviewed entries).

Member: 5-amino-6-(D-ribitylamino)uracil--L-tyrosine 4-hydroxyphenyl transferase (EC 2.5.1.147); 7,8-didemethyl-8-hydroxy-5-deazariboflavin synthase (EC 4.3.1.32). Genes: E0H45_07720 (A0A4R0HSL6)
  5-amino-6-(D-ribitylamino)uracil + L-tyrosine + S-adenosyl-L-methionine = 5-amino-5-(4-hydroxybenzyl)-6-(D-ribitylimino)-5,6-dihydrouracil + 2-iminoacetate + 5'-deoxyadenosine + L-methionine + H(+) [RHEA:55200]
  5-amino-5-(4-hydroxybenzyl)-6-(D-ribitylimino)-5,6-dihydrouracil + S-adenosyl-L-methionine = 7,8-didemethyl-8-hydroxy-5-deazariboflavin + 5'-deoxyadenosine + L-methionine + NH4(+) + H(+) [RHEA:55204]
